Energy Metabolism in Leptospirillum ferriphilum ML 04
Subsystem of EMBL GEMs Leptospirillum ferriphilum ML 04, a genome-scale metabolic model of Leptospirillum ferriphilum ML 04. It holds 5 reactions and 4 genes.
The model file names no subsystems; reactions are grouped by the subsystem or pathway that their identifiers have in BiGG, VMH, KEGG or MetaCyc, so a group may be only a fragment of its pathway.

1. Quinon:iron(III) oxidoreductase
   2 Fe3+ [extracellular space] + Ubiquinol [cytosol] -> 2 Fe2+ [extracellular space] + 2 H+ [extracellular space] + Ubiquinone [cytosol]

2. NADH dehydrogenase
   3 H+ [cytosol] + NADH [cytosol] + Ubiquinone [cytosol] -> NAD+ [cytosol] + 2 H+ [extracellular space] + Ubiquinol [cytosol]
   Genes: WP_014960675.1 or WP_014960676.1 or WP_014961738.1

3. Cytochrome-c oxidase (2 protons translocated) periplasm, EC 1.9.3.1
   4 H+ [cytosol] + 0.5 O2 [cytosol] + 2 Ferrocytochrome C [cytosol] -> H2O [cytosol] + 2 H+ [periplasm] + 2 Ferricytochrome c [cytosol]

4. Cytochrome b Cytochrome c electron transfer
   Ferrocytochrome c C42H53FeN8O6S2 + Ferricytochrome c <-> Ferricytochrome b + Ferrocytochrome C  (cytosol)
   Genes: WP_014961787.1

5. Cytochrome b Menaquinone oxidoreductase
   Menaquinol 8 [cytosol] + 2 Ferricytochrome b [cytosol] -> Menaquinone 8 [cytosol] + 2 H+ [periplasm] + 2 Ferrocytochrome c C42H53FeN8O6S2 [cytosol]

Genes: WP_014961787.1, WP_014960675.1, WP_014960676.1, WP_014961738.1